Tetrahydrofolate interconversion in Melghiribacillus thermohalophilus

Class: One-carbon metabolism. Proteins placed by automatic annotation (unreviewed entries).

Member: glycine hydroxymethyltransferase (EC 2.1.2.1). Genes: glyA (EDD68_102100, A0A4R3NC41)
  (6R)-5,10-methylene-5,6,7,8-tetrahydrofolate + glycine + H2O = (6S)-5,6,7,8-tetrahydrofolate + L-serine [RHEA:15481]
Member: methylenetetrahydrofolate dehydrogenase (NADP(+)) (EC 1.5.1.5); methenyltetrahydrofolate cyclohydrolase (EC 3.5.4.9). Genes: folD (EDD68_10838, A0A4R3N0R8), folD (EDD68_11183, A0A4V2V1G8)
  (6R)-5,10-methylene-5,6,7,8-tetrahydrofolate + NADP(+) = (6R)-5,10-methenyltetrahydrofolate + NADPH [RHEA:22812]
  (6R)-5,10-methenyltetrahydrofolate + H2O = (6R)-10-formyltetrahydrofolate + H(+) [RHEA:23700]
